A KEGG organism pathway
Organism: Staphylococcus pasteuri (Prokaryotes > Bacteria > Bacilli > Staphylococcus)
The steps and any description are KEGG's general ones. This genome's genes are matched to them by orthology.

Genes
  STP1_r0003: 16S ribosomal RNA [K01977]
  STP1_r0006: 16S ribosomal RNA [K01977]
  STP1_r0009: 16S ribosomal RNA [K01977]
  STP1_r0010: 16S ribosomal RNA [K01977]
  STP1_r0014: 16S ribosomal RNA [K01977]
  STP1_r0002: 23S ribosomal RNA [K01980]
  STP1_r0005: 23S ribosomal RNA [K01980]
  STP1_r0008: 23S ribosomal RNA [K01980]
  STP1_r0011: 23S ribosomal RNA [K01980]
  STP1_r0015: 23S ribosomal RNA [K01980]
  STP1_r0001: 5S ribosomal RNA [K01985]
  STP1_r0004: 5S ribosomal RNA [K01985]
  STP1_r0007: 5S ribosomal RNA [K01985]
  STP1_r0012: 5S ribosomal RNA [K01985]
  STP1_r0013: 5S ribosomal RNA [K01985]
  STP1_r0016: 5S ribosomal RNA [K01985]
  STP1_0062: 30S ribosomal protein S1 [K02945]
  STP1_2286: 30S ribosomal protein S2 [K02967]
  STP1_0720: 30S ribosomal protein S3 [K02982]
  STP1_0278: 30S ribosomal protein S4 [K02986]
  STP1_0709: 30S ribosomal protein S5 [K02988]
  STP1_1478: 30S ribosomal protein S6 [K02990]
  STP1_1628: 30S ribosomal protein S7 [K02992]
  STP1_0712: 30S ribosomal protein S8 [K02994]
  STP1_0693: 30S ribosomal protein S9 [K02996]
  STP1_0727: 30S ribosomal protein S10 [K02946]
  STP1_0701: 30S ribosomal protein S11 [K02948]
  STP1_1627: 30S ribosomal protein S12 [K02950]
  STP1_0702: 30S ribosomal protein S13 [K02952]
  STP1_0713: 30S ribosomal protein S14 [K02954]
  STP1_2365: 30S ribosomal protein S14 [K02954]
  STP1_2303: 30S ribosomal protein S15 [K02956]
  STP1_2269: 30S ribosomal protein S1 [K02959]
  STP1_0717: 30S ribosomal protein S17 [K02961]
  STP1_1480: 30S ribosomal protein S18 [K02963]
  STP1_0722: 30S ribosomal protein S19 [K02965]
  STP1_0162: 30S ribosomal protein S20 [K02968]
  STP1_0152: 30S ribosomal protein S21 [K02970]
  STP1_1620: 50S ribosomal protein L1 [K02863]
  STP1_0723: 50S ribosomal protein L2 [K02886]
  STP1_0726: 50S ribosomal protein L3 [K02906]
  STP1_0725: 50S ribosomal protein L4 [K02926]
  STP1_0714: 50S ribosomal protein L5 [K02931]
  STP1_0711: 50S ribosomal protein L6 [K02933]
  STP1_1626: ribosomal protein L7Ae [K07590]
  STP1_1383: 50S ribosomal protein L9 [K02939]
  STP1_1621: 50S ribosomal protein L10 [K02864]
  STP1_1619: 50S ribosomal protein L11 [K02867]
  STP1_1622: 50S ribosomal protein L7/L12 [K02935]
  STP1_0694: 50S ribosomal protein L13 [K02871]
  STP1_0716: 50S ribosomal protein L14 [K02874]
  STP1_0707: 50S ribosomal protein L15 [K02876]
  STP1_0719: 50S ribosomal protein L16 [K02878]
  STP1_0699: 50S ribosomal protein L17 [K02879]
  STP1_0710: 50S ribosomal protein L18 [K02881]
  STP1_2272: 50S ribosomal protein L19 [K02884]
  STP1_0240: 50S ribosomal protein L20 [K02887]
  STP1_0217: 50S ribosomal protein L21 [K02888]
  STP1_0721: 50S ribosomal protein L22 [K02890]
  STP1_0724: 50S ribosomal protein L23 [K02892]
  STP1_0715: 50S ribosomal protein L24 [K02895]
  STP1_1582: 50S ribosomal protein L25 [K02897]
  STP1_0215: 50S ribosomal protein L27 [K02899]
  STP1_2255: 50S ribosomal protein L28 [K02902]
  STP1_0718: 50S ribosomal protein L29 [K02904]
  STP1_0708: 50S ribosomal protein L30 [K02907]
  STP1_0554: 50S ribosomal protein L31 [K02909]
  STP1_2185: 50S ribosomal protein L32 [K02911]
  STP1_0128: ribosomal protein L33 [K02913]
  STP1_1616: 50S ribosomal protein L33 [K02913]
  STP1_2364: 50S ribosomal protein L33 [K02913]
  STP1_1398: 50S ribosomal protein L34 [K02914]
  STP1_0241: 50S ribosomal protein L35 [K02916]
  STP1_0703: 50S ribosomal protein L36 [K02919]

Name of this pathway: Ribosome - Staphylococcus pasteuri
KEGG pathway spas03010
Class: Genetic Information Processing > Translation
